One carbon pool by folate - Vanessa cardui (painted lady)
KEGG pathway vcd00670
Organism: Vanessa cardui (painted lady) (Eukaryotes > Animals > Insects > Lepidoptera)
Projected from a reference pathway through KEGG orthologs, so not all of it need apply to this organism.
Class: Metabolism > Metabolism of cofactors and vitamins

C1-unit interconversion, eukaryotes (module M00141, complete in this genome):
(1) Tetrahydrofolate <=> 5,10-Methylenetetrahydrofolate. 5,10-Methylenetetrahydrofolate + Glycine + H2O <=> Tetrahydrofolate + L-Serine (R00945, EC 2.1.2.1). Catalysed by glycine hydroxymethyltransferase: Shmt (124529738).
(2) 5,10-Methylenetetrahydrofolate <=> 5,10-Methenyltetrahydrofolate. 5,10-Methylenetetrahydrofolate + NADP+ <=> 5,10-Methenyltetrahydrofolate + NADPH (R01220, EC 1.5.1.5). Catalysed by methylenetetrahydrofolate dehydrogenase (NADP+) / methenyltetrahydrofolate cyclohydrolase / formyltetrahydrofolate synthetase: pug (124538274). Alternatively: 5,10-Methylenetetrahydrofolate + NAD+ <=> 5,10-Methenyltetrahydrofolate + NADH (R01218, EC 1.5.1.15). Catalysed by methylenetetrahydrofolate dehydrogenase(NAD+) / 5,10-methenyltetrahydrofolate cyclohydrolase: Nmdmc (124534777).
(3) 5,10-Methenyltetrahydrofolate <=> 10-Formyltetrahydrofolate. 5,10-Methenyltetrahydrofolate + H2O <=> 10-Formyltetrahydrofolate + H+ (R01655, EC 3.5.4.9). Catalysed by methylenetetrahydrofolate dehydrogenase (NADP+) / methenyltetrahydrofolate cyclohydrolase / formyltetrahydrofolate synthetase: pug; methylenetetrahydrofolate dehydrogenase(NAD+) / 5,10-methenyltetrahydrofolate cyclohydrolase: Nmdmc.
(4) 10-Formyltetrahydrofolate <=> Tetrahydrofolate. Tetrahydrofolate + Formate + ATP <=> ADP + Orthophosphate + 10-Formyltetrahydrofolate (R00943, EC 6.3.4.3). Catalysed by methylenetetrahydrofolate dehydrogenase (NADP+) / methenyltetrahydrofolate cyclohydrolase / formyltetrahydrofolate synthetase: pug.

Further reactions:
- Tetrahydrofolate <=> 5,10-Methylenetetrahydrofolate. [Protein]-S8-aminomethyldihydrolipoyllysine + Tetrahydrofolate <=> Dihydrolipoylprotein + 5,10-Methylenetetrahydrofolate + Ammonia (R04125, EC 2.1.2.10). Catalysed by glycine cleavage system T protein (aminomethyltransferase): LOC124539007 (124539007).
- 5,10-Methylenetetrahydrofolate <=> Dihydrofolate. dUMP + 5,10-Methylenetetrahydrofolate <=> Dihydrofolate + dTMP (R02101, EC 2.1.1.45). Catalysed by thymidylate synthase: Tyms (124544281).
- Dihydrofolate <=> Tetrahydrofolate. Tetrahydrofolate + NAD+ <=> Dihydrofolate + NADH + H+ (R00936, EC 1.5.1.3). Catalysed by dihydrofolate reductase: Dhfr (124541099).
- Dihydrofolate <=> Tetrahydrofolate. Tetrahydrofolate + NADP+ <=> Dihydrofolate + NADPH + H+ (R00939, EC 1.5.1.3). Catalysed by dihydrofolate reductase: Dhfr.
- 5,10-Methenyltetrahydrofolate => Folinic acid. Folinic acid <=> 5,10-Methenyltetrahydrofolate + H2O (R02300, EC 2.1.2.10). Catalysed by glycine cleavage system T protein (aminomethyltransferase): LOC124539007.
- Folinic acid => 5,10-Methenyltetrahydrofolate. ATP + Folinic acid + H+ <=> ADP + Orthophosphate + 5,10-Methenyltetrahydrofolate (R02301, EC 6.3.3.2). Catalysed by 5-formyltetrahydrofolate cyclo-ligase: Mthfs (124537316).
- 5,10-Methenyltetrahydrofolate => Tetrahydrofolate. 5'-Phosphoribosylglycinamide + 5,10-Methenyltetrahydrofolate + H2O <=> 5'-Phosphoribosyl-N-formylglycinamide + Tetrahydrofolate (R04326, EC 2.1.2.2). Catalysed by phosphoribosylamine--glycine ligase / phosphoribosylglycinamide formyltransferase / phosphoribosylformylglycinamidine cyclo-ligase: Gart (124533972).
- 10-Formyltetrahydrofolate => Tetrahydrofolate. 10-Formyltetrahydrofolate + NADP+ + H2O <=> Tetrahydrofolate + CO2 + NADPH + H+ (R00941, EC 1.5.1.6). Catalysed by formyltetrahydrofolate dehydrogenase: LOC124533099 (124533099).
- 10-Formyltetrahydrofolate => Tetrahydrofolate. L-Methionyl-tRNA + 10-Formyltetrahydrofolate <=> Tetrahydrofolate + N-Formylmethionyl-tRNA (R03940, EC 2.1.2.9). Catalysed by methionyl-tRNA formyltransferase: 124532277.
- 10-Formyltetrahydrofolate <=> Tetrahydrofolate. 10-Formyltetrahydrofolate + 5'-Phosphoribosylglycinamide <=> Tetrahydrofolate + 5'-Phosphoribosyl-N-formylglycinamide (R04325, EC 2.1.2.2). Catalysed by phosphoribosylamine--glycine ligase / phosphoribosylglycinamide formyltransferase / phosphoribosylformylglycinamidine cyclo-ligase: Gart.
- 10-Formyltetrahydrofolate <=> Tetrahydrofolate. 10-Formyltetrahydrofolate + 1-(5'-Phosphoribosyl)-5-amino-4-imidazolecarboxamide <=> Tetrahydrofolate + 1-(5'-Phosphoribosyl)-5-formamido-4-imidazolecarboxamide (R04560, EC 2.1.2.3). Catalysed by phosphoribosylaminoimidazolecarboxamide formyltransferase / IMP cyclohydrolase: 124532374.
- Folate => Tetrahydrofolate. Tetrahydrofolate + 2 NAD+ <=> Folate + 2 NADH + 2 H+ (R00937, EC 1.5.1.3). Catalysed by dihydrofolate reductase: Dhfr.
- Folate => Tetrahydrofolate. Tetrahydrofolate + 2 NADP+ <=> Folate + 2 NADPH + 2 H+ (R00940, EC 1.5.1.3). Catalysed by dihydrofolate reductase: Dhfr.
- Folate <=> Dihydrofolate. Dihydrofolate + NAD+ <=> Folate + NADH + H+ (R02235, EC 1.5.1.3). Catalysed by dihydrofolate reductase: Dhfr.
- Folate <=> Dihydrofolate. Dihydrofolate + NADP+ <=> Folate + NADPH + H+ (R02236, EC 1.5.1.3). Catalysed by dihydrofolate reductase: Dhfr.

Modules complete in this genome:
- Methionine degradation (M00035)
- C1-unit interconversion, eukaryotes (M00141)
- Cysteine biosynthesis, homocysteine + serine => cysteine (M00338)
- Glycine cleavage system (M00621)
